# Cysteine and methionine metabolism - Mucispirillum schaedleri
KEGG pathway msch00270
Organism: Mucispirillum schaedleri (Prokaryotes > Bacteria > Deferribacterota > Mucispirillum)
Projected from a reference pathway through KEGG orthologs, so not all of it need apply to this organism.
Class: Metabolism > Amino acid metabolism

Cysteine and methionine are sulfur-containing amino acids. Cysteine is synthesized from serine through different pathways in different organism groups. In bacteria and plants, cysteine is converted from serine (via acetylserine) by transfer of hydrogen sulfide. In animals, methionine-derived homocysteine is used as sulfur source and its condensation product with serine (cystathionine) is converted to cysteine. Cysteine is metabolized to pyruvate in multiple routes. Methionine is an essential amino acid, which animals cannot synthesize. In bacteria and plants, methionine is synthesized from aspartate. S-Adenosylmethionine (SAM), synthesized from methionine and ATP, is a methyl group donor in many important transfer reactions including DNA methylation for regulation of gene expression. SAM may also be used to regenerate methionine in the methionine salvage pathway.

## Cysteine biosynthesis, serine => cysteine (module M00021, complete in this genome)
(1) L-Serine <=> O-Acetyl-L-serine. L-Serine + Acetyl-CoA <=> O-Acetyl-L-serine + CoA (R00586, EC 2.3.1.30). Catalysed by serine O-acetyltransferase: cysE (N508_001800).
(2) O-Acetyl-L-serine + Hydrogen sulfide => L-Cysteine. O-Acetyl-L-serine + Hydrogen sulfide <=> L-Cysteine + Acetate (R00897, EC 2.5.1.47). Catalysed by cysteine synthase: cysK1 (N508_001754).

## Methionine biosynthesis, aspartate => homoserine => methionine (module M00017, partly present)
(1) L-Aspartate => 4-Phospho-L-aspartate. ATP + L-Aspartate <=> ADP + 4-Phospho-L-aspartate (R00480, EC 2.7.2.4). Catalysed by aspartate kinase: N508_000341.
(2) 4-Phospho-L-aspartate => L-Aspartate 4-semialdehyde. L-Aspartate 4-semialdehyde + Orthophosphate + NADP+ <=> 4-Phospho-L-aspartate + NADPH + H+ (R02291, EC 1.2.1.11). Catalysed by aspartate-semialdehyde dehydrogenase: asd (N508_000333).
(3) L-Aspartate 4-semialdehyde <=> L-Homoserine. L-Homoserine + NAD+ <=> L-Aspartate 4-semialdehyde + NADH + H+ (R01773, EC 1.1.1.3). Catalysed by homoserine dehydrogenase: hom (N508_000343). Alternatively: L-Homoserine + NADP+ <=> L-Aspartate 4-semialdehyde + NADPH + H+ (R01775, EC 1.1.1.3). Catalysed by homoserine dehydrogenase: hom.
(4) L-Homoserine <=> O-Succinyl-L-homoserine. Succinyl-CoA + L-Homoserine <=> CoA + O-Succinyl-L-homoserine (R01777, EC 2.3.1.46). Catalysed by homoserine O-acetyltransferase/O-succinyltransferase: metXA (N508_001472).
(5) O-Succinyl-L-homoserine => L-Cystathionine. Reaction R03260. No gene is listed for this step.
(6) From the product of step 3: L-Homoserine => O-Phospho-L-homoserine. Reaction R01771. No gene is listed for this step.
(7) O-Phospho-L-homoserine => L-Cystathionine. Reaction R13363. No gene is listed for this step.
(8) L-Cystathionine => L-Homocysteine. Reaction R01286. No gene is listed for this step.
(9) L-Homocysteine => L-Methionine. 5-Methyltetrahydrofolate + L-Homocysteine <=> Tetrahydrofolate + L-Methionine (R00946, EC 2.1.1.13). Catalysed by 5-methyltetrahydrofolate--homocysteine methyltransferase: metH (N508_001827).

## Methionine degradation (module M00035, partly present)
(1) L-Methionine => S-Adenosyl-L-methionine. Orthophosphate + Diphosphate + S-Adenosyl-L-methionine <=> ATP + L-Methionine + H2O (R00177, EC 2.5.1.6). Catalysed by S-adenosylmethionine synthetase: metK (N508_000157).
(2) S-Adenosyl-L-methionine => S-Adenosyl-L-homocysteine. S-Adenosyl-L-methionine + DNA cytosine <=> S-Adenosyl-L-homocysteine + 5-Methylcytosine in DNA (R04858, EC 2.1.1.37). Catalysed by DNA (cytosine-5)-methyltransferase 1: N508_001337, hpaIIM (N508_001761).
(3) S-Adenosyl-L-homocysteine => L-Homocysteine. S-Adenosyl-L-homocysteine + H2O <=> Adenosine + L-Homocysteine (R00192, EC 3.13.2.1). Catalysed by adenosylhomocysteinase: ahcY (N508_000158).
(4) L-Serine + L-Homocysteine => L-Cystathionine. Reaction R01290. No gene is listed for this step.

## Further reactions
* 5'-Methylthioadenosine => S-Methyl-5-thio-D-ribose 1-phosphate. 5'-Methylthioadenosine + Orthophosphate <=> Adenine + S-Methyl-5-thio-D-ribose 1-phosphate (R01402, EC 2.4.2.28). Catalysed by purine-nucleoside/S-methyl-5'-thioadenosine phosphorylase / adenosine deaminase: yfiH (N508_000297).
* S-Methyl-5-thio-D-ribose 1-phosphate <=> S-Methyl-5-thio-D-ribulose 1-phosphate (R04420, EC 5.3.1.23). Catalysed by methylthioribose-1-phosphate isomerase: drdI (N508_000486).
* Methanethiol => L-Methionine. O-Acetyl-L-homoserine + Methanethiol <=> L-Methionine + Acetate (R00651, EC 2.5.1.49). Catalysed by O-acetylhomoserine (thiol)-lyase: N508_001473.
* 5'-Methylthioadenosine => 5'-S-Methyl-5'-thioinosine. 5'-Methylthioadenosine + H2O <=> 5'-S-Methyl-5'-thioinosine + Ammonia (R09660, EC 3.5.4.31). Catalysed by 5-methylthioadenosine/S-adenosylhomocysteine deaminase: mtaD (N508_000285).
* 5'-S-Methyl-5'-thioinosine => S-Methyl-5-thio-D-ribose 1-phosphate. 5'-S-Methyl-5'-thioinosine + Orthophosphate <=> Hypoxanthine + S-Methyl-5-thio-D-ribose 1-phosphate (R09668, EC 2.4.2.44). Catalysed by 5'-methylthioinosine phosphorylase: N508_000833.
* S-Inosyl-L-homocysteine => S-Adenosyl-L-homocysteine. S-Adenosyl-L-homocysteine + H2O <=> S-Inosyl-L-homocysteine + Ammonia (R00193, EC 3.5.4.28). Catalysed by 5-methylthioadenosine/S-adenosylhomocysteine deaminase: mtaD.
* L-Homoserine => O-Acetyl-L-homoserine. Acetyl-CoA + L-Homoserine <=> CoA + O-Acetyl-L-homoserine (R01776, EC 2.3.1.31). Catalysed by homoserine O-acetyltransferase/O-succinyltransferase: metXA.
* O-Acetyl-L-homoserine => L-Homocysteine. O-Acetyl-L-homoserine + Hydrogen sulfide <=> L-Homocysteine + Acetate (R01287, EC 2.5.1.49). Catalysed by O-acetylhomoserine (thiol)-lyase: N508_001473.
* O-Acetyl-L-homoserine => L-Homocysteine. O-Acetyl-L-homoserine + Thiosulfate + Thioredoxin + H+ <=> L-Homocysteine + Sulfite + Thioredoxin disulfide + Acetate (R02026). Catalysed by O-acetylhomoserine (thiol)-lyase: N508_001473.
* 2-Oxobutanoate <=> (S)-2-Aminobutanoate. (S)-2-Aminobutanoate + 2-Oxoglutarate <=> 2-Oxobutanoate + L-Glutamate (R10991, EC 2.6.1.42). Catalysed by branched-chain amino acid aminotransferase: ilvE (N508_001586).
* 3-Phosphonooxypyruvate <=> 3-Phospho-D-glycerate. 3-Phospho-D-glycerate + NAD+ <=> 3-Phosphonooxypyruvate + NADH + H+ (R01513, EC 1.1.1.95). Catalysed by D-3-phosphoglycerate dehydrogenase / 2-oxoglutarate reductase: serA (N508_000785).
* O-Phospho-L-serine => L-Cysteine. O-Phospho-L-serine + Hydrogen sulfide <=> L-Cysteine + Orthophosphate (R07274, EC 2.5.1.47). Catalysed by cysteine synthase: cysK1.
* (2R)-3-Sulfolactate <=> 3-Sulfopyruvate. (2R)-3-Sulfolactate + NAD+ <=> 3-Sulfopyruvate + NADH + H+ (R07136, EC 1.1.1.37). Catalysed by malate dehydrogenase: mdh (N508_001524).

## Compounds on the reference map, across all species
S-Adenosyl-L-methionine; S-Adenosyl-L-homocysteine; Pyruvate; L-Alanine; L-Aspartate; Glutathione; Sulfate; L-Serine; L-Methionine; Sulfite; L-Cysteine; 2-Oxobutanoate; L-Homocysteine; 5'-Methylthioadenosine; 3-Phospho-D-glycerate; L-Homoserine; Hydrogen sulfide; Methanethiol; L-Aspartate 4-semialdehyde; L-Cystine; L-Cysteate; 3-Sulfino-L-alanine; D-Cysteine; Mercaptopyruvate; O-Acetyl-L-serine; O-Phospho-L-serine; O-Acetyl-L-homoserine; O-Phospho-L-homoserine; O-Succinyl-L-homoserine; S-Adenosylmethioninamine; 4-Methylthio-2-oxobutanoic acid; 1-Aminocyclopropane-1-carboxylate; L-Homocystine; Thiocysteine; Dehydroalanine; L-Cystathionine; (S)-2-Aminobutanoate; L-Methionine S-oxide; 4-Phospho-L-aspartate; 5-Methylthio-D-ribose; N-Formylmethionine; 3-Phosphonooxypyruvate; S-Inosyl-L-homocysteine; S-Ribosyl-L-homocysteine; S-Methyl-5-thio-D-ribose 1-phosphate; S-Methyl-5-thio-D-ribulose 1-phosphate; Nicotianamine; Aminoacyl-L-methionine; S-Glutathionyl-L-cysteine; 3-Sulfinylpyruvate; 3-Sulfopyruvate; 3-Mercaptolactate; S-Sulfo-L-cysteine; Ethylene; 3-(Methylthio)propanoate; Sulfur dioxide; 1-Deoxy-D-xylulose 5-phosphate; HSO3-; (S)-3-Sulfolactate; (2R)-3-Sulfolactate; 1,2-Dihydroxy-5-(methylthio)pent-1-en-3-one; 2,3-Diketo-5-methylthiopentyl-1-phosphate; 2-Hydroxy-3-keto-5-methylthiopentenyl-1-phosphate; N-Acyl-L-homoserine lactone; 5'-S-Methyl-5'-thioinosine; gamma-L-Glutamyl-L-2-aminobutyrate; Ophthalmate; S-Methyl-1-thio-D-xylulose 5-phosphate

## Modules complete in this genome
* Cysteine biosynthesis, serine => cysteine (M00021)

## Related pathways
* Glycolysis / Gluconeogenesis; Alanine, aspartate and glutamate metabolism; Glycine, serine and threonine metabolism; Valine, leucine and isoleucine biosynthesis; Taurine and hypotaurine metabolism; Glutathione metabolism; Pyruvate metabolism; Propanoate metabolism; Pantothenate and CoA biosynthesis; Terpenoid backbone biosynthesis; Sulfur metabolism
